MapMan bin: RNA processing > messenger ribonucleoparticle (mRNP) export > TREX/THO mRNP trafficking complex > mRNA export adaptor activities > UAP56-associated factor (UIEF)
Species: Aquilegia oxysepala
Database: MapMan bin assignment (PLAZA 5.0)
Identifier: 16.10.1.2.2
Parent bin: RNA processing > messenger ribonucleoparticle (mRNP) export > TREX/THO mRNP trafficking complex > mRNA export adaptor activities

Genes assigned to this bin (1):
- Aqoxy7G00093
